Pathway: IgSF CAM signaling - Nymphalis io (European peacock)
KEGG pathway niq04517
Organism: Nymphalis io (European peacock) (Eukaryotes > Animals > Insects > Lepidoptera)
The steps and any description are KEGG's general ones. This genome's genes are matched to them by orthology.
Only part of this genome's gene assignments is listed here.

## Interactions and regulation (reference wiring, genes placed by orthology)
Key: -> activation, -| inhibition, => induced expression, =| repressed expression, --- binding, -+- dissociation, ..> indirect effect, -/- lost interaction, ... state change.
126769872 [NRCAM] --- 126769872 [NRCAM]
126769872 [NRCAM] -> 126777815 [ANK2]/126777816 [ANK2]
126777815 [ANK2]/126777816 [ANK2] --- kst/beta-Spec/alpha-Spec
Fak -> Src64B
Src64B -> Rho1
sl -> D-myo-Inositol 1,4,5-trisphosphate
cno -> Rap1
PDZ-GEF -> Rap1
sli --- 126772783 [ROBO2]/126772784 [ROBO2]/126781875 [ROBO2]
126772783 [ROBO2]/126772784 [ROBO2]/126781875 [ROBO2] -> Abl
126772783 [ROBO2]/126772784 [ROBO2]/126781875 [ROBO2] -| Akt
Abl -| arm (phosphorylation)
Akt -| sgg (phosphorylation)
sgg -| arm (phosphorylation)
Magi -> Rap1
126776625 [WASL] -> A1/126770812 [ACTB_G1]/126770813 [ACTB_G1]
126777017 [EPB41L1_2_3] --- alpha-Spec
Cdc42 -> IRSp53
IRSp53 -> A1/126770812 [ACTB_G1]/126770813 [ACTB_G1] (indirect effect)
Pax -| Arf51F
Arf51F -> Rac1/Mtl/RhoL
Lar --- Lar
Lar -> Liprin-alpha; the complex of ckn + CASK; trio
Liprin-alpha -> Grip
trio -> Rho1; Rac1/Mtl/RhoL
126771242 [LRRC4C] --- Lar
sns --- sns; rst
rst -> pyd; dock; the complex of baz + par-6 + aPKC; CASK
dock -> 126776625 [WASL] (indirect effect)
126776625 [WASL] -> Arpc5 group (Arpc5, Arpc4, Arpc3A, Arpc1, Arp3, Arp2, Arpc2) (indirect effect)
Arpc5 group -> A1/126770812 [ACTB_G1]/126770813 [ACTB_G1]
pyd -> Magi (indirect effect)
Magi -> A1/126770812 [ACTB_G1]/126770813 [ACTB_G1]
sns -> pyd; dock; the complex of baz + par-6 + aPKC
rst --- sns; rst
Rho1 group (Rho1, Rac1, Mtl, RhoL) -> Fak; Pax; 126776786 [MYLK] (indirect effect)
Rho1 group -> Actn
Actn --- A1/126770812 [ACTB_G1]/126770813 [ACTB_G1]
Pkc53E -> P38mapk; bsk; rl (indirect effect)
Dok -> vap (indirect effect)
cno -> Actn; CAP; Vinc; Cdc42
Actn -> A1/126770812 [ACTB_G1]/126770813 [ACTB_G1]
CAP -> A1/126770812 [ACTB_G1]/126770813 [ACTB_G1]
Vinc -> A1/126770812 [ACTB_G1]/126770813 [ACTB_G1]
CASK -> A1/126770812 [ACTB_G1]/126770813 [ACTB_G1] (indirect effect)
vari -> A1/126770812 [ACTB_G1]/126770813 [ACTB_G1] (indirect effect)
sl -> Calcium cation (indirect effect)
sl -> rl (indirect effect)
126777017 [EPB41L1_2_3] -> A1/126770812 [ACTB_G1]/126770813 [ACTB_G1] (indirect effect)
drk -> Pi3K21B/Pi3K92E (indirect effect)
Pi3K21B/Pi3K92E -> Akt (indirect effect)
Vav -> sl (indirect effect)
Pi3K21B/Pi3K92E -> Pdk1 (indirect effect)
Pdk1 -> Akt (indirect effect)

## Genes
126776786: myosin light chain kinase, smooth muscle-like [K00907; EC 2.7.11.18]
Pi3K92E (126769953): phosphatidylinositol 4,5-bisphosphate 3-kinase catalytic subunit delta isoform [K00922; EC 2.7.1.153]
sl (126780358): 1-phosphatidylinositol 4,5-bisphosphate phosphodiesterase gamma-1 isoform X1 [K01116; EC 3.1.4.11]
arm (126769972): catenin beta 1 [K02105]
Pi3K21B (126771312): LOW QUALITY PROTEIN: phosphatidylinositol 3-kinase regulatory subunit alpha [K02649]
Pkc53E (126773785): protein kinase C, brain isozyme [K02677; EC 2.7.11.13]
sgg (126769677): glycogen synthase kinase-3 beta isoform X1 [K03083; EC 2.7.11.26]
Traf6 (126768147): TNF receptor-associated factor 4 [K03175; EC 2.3.2.27]
baz (126770284): partitioning defective protein 3 [K04237]
vap (126773203): Ras GTPase-activating protein 1 [K04352]
Rap1 (126773082): Ras-related protein Rap-1A [K04353]
Cad96Ca (126768912): tyrosine kinase receptor Cad96Ca isoform X1 [K04362; EC 2.7.10.1]
drk (126770834): growth factor receptor-bound protein 2 [K04364]
Dsor1 (126773379): dual specificity mitogen-activated protein kinase kinase dSOR1 [K04368; EC 2.7.12.2]
rl (126770209): mitogen-activated protein kinase 1 [K04371; EC 2.7.11.24]
Rac1 (126770663): ras-related protein Rac1 [K04392]
Mtl (126772734): ras-related C3 botulinum toxin substrate 1 [K04392]
RhoL (126777005): ras-like GTP-binding protein RhoL [K04392]
Cdc42 (126780638): cdc42 homolog [K04393]
bsk (126771627): stress-activated protein kinase JNK isoform X1 [K04440; EC 2.7.11.24]
P38mapk (126772588): mitogen-activated protein kinase p38b-like isoform X1 [K04441; EC 2.7.11.24]
Akt (126769411): RAC serine/threonine-protein kinase [K04456; EC 2.7.11.1]
Rho1 (126774800): ras-like GTP-binding protein Rho1 isoform X1 [K04513]
Appl (126769390): amyloid beta A4 protein [K04520]
shaker (126780339): potassium voltage-gated channel Shaker-related subfamily A member 1 [K04874]
IRSp53 (126770485): uncharacterized protein LOC126770485 [K05627]
Magi (126777792): atrophin-1 interacting protein 3 (BAI1-associated protein 1) [K05631]
126770812: actin-5C [K05692]
126770813: actin, cytoplasmic A3a [K05692]
A1 (126777679): actin, muscle [K05692]
Lar (126774447): tyrosine-protein phosphatase Lar isoform X1 [K05695; EC 3.1.3.48]
Actn (126769381): alpha-actinin, sarcomeric isoform X1 [K05699]
Vinc (126777971): vinculin isoform X1 [K05700]
pyd (126776465): uncharacterized protein LOC126776465 isoform X1 [K05701]
cno (126768437): afadin [K05702]
Src64B (126774397): tyrosine-protein kinase Src64B isoform X1 [K05704; EC 2.7.10.2]
mys (126769855): integrin beta-PS [K05719]
Fak (126777150): focal adhesion kinase 1 isoform X1 [K05725; EC 2.7.10.2]
Csk (126773159): tyrosine-protein kinase CSK [K05728; EC 2.7.10.4]
Vav (126777167): guanine nucleotide exchange factor VAV [K05730]
Arpc5 (126780899): actin-related protein 2/3 complex subunit 5-B [K05754]
Arpc4 (126775493): actin-related protein 2/3 complex subunit 4 [K05755]
Arpc3A (126775633): actin-related protein 2/3 complex subunit 3 [K05756]
Arpc1 (126774137): actin-related protein 2/3 complex subunit 1A-B [K05757]
Arpc2 (126771763): probable actin-related protein 2/3 complex subunit 2 [K05758]
Pax (126769993): paxillin [K05760]
aPKC (126771587): atypical protein kinase C isoform X1 [K06069; EC 2.7.11.13]
CAP (126768858): sorbin and SH3 domain containing protein 1 [K06086]
par-6 (126777247): partitioning defective protein 6 [K06093]
Patj (126769942): multiple PDZ domain protein [K06095]
CASK (126772788): peripheral plasma membrane protein CASK isoform X1 [K06103; EC 2.7.11.1]
alpha-Spec (126775247): spectrin alpha chain isoform X1 [K06114]
beta-Spec (126769368): spectrin beta chain isoform X1 [K06115]
kst (126779433): spectrin beta chain, non-erythrocytic 2 isoform X1 [K06115]
Pdk1 (126774546): 3-phosphoinositide-dependent protein kinase 1 isoform X1 [K06276; EC 2.7.11.1]
Fas2 (126769384): fasciclin-2 isoform X1 [K06491]
126769388: fasciclin-2-like isoform X1 [K06491]
Abl (126780561): tyrosine-protein kinase Abl [K06619; EC 2.7.10.2]
126772783: neogenin-like [K06754]
126772784: roundabout homolog 2-like [K06754]
126781875: roundabout homolog 2-like [K06754]
126769872: neuronal cell adhesion molecule [K06756]
sli (126779439): slit 2 [K06839]
NetA (126774298): netrin 1 [K06843]
csw (126781667): tyrosine-protein phosphatase corkscrew [K07293; EC 3.1.3.48]
Tua3 (126768514): tubulin alpha-8 chain-like [K07374]
Tua2 (126769145): tubulin alpha-1A chain [K07374]
126772359: tubulin alpha chain-like isoform X1 [K07374]
Tua1 (126777983): tubulin alpha chain [K07374]
126780731: tubulin alpha-1 chain-like [K07374]
126776709: tubulin beta chain-like [K07375]
126776715: tubulin beta chain [K07375]
126776825: tubulin beta-4B chain-like [K07375]
126777074: tubulin beta chain-like isoform X1 [K07375]
126777076: tubulin beta-1 chain [K07375]
126777077: tubulin beta-1 chain-like [K07375]
126777894: tubulin beta chain [K07375]
126779987: tubulin beta chain-like [K07375]
126779992: tubulin beta chain-like [K07375]
126776374: neuroligin-4, Y-linked-like isoform X1 [K07378]
126776441: neuroligin-4, Y-linked-like [K07378]
Nlg3 (126776450): neuroligin-4, Y-linked [K07378]
126780252: neuroligin-1-like [K07378]
126780930: neuroligin-1-like [K07378]
Nrx-IV (126769109): contactin associated protein-like 2 [K07380]
126771242: netrin-G1 ligand [K07523]
Arf51F (126772690): ADP-ribosylation factor 6 [K07941]
PDZ-GEF (126775843): Rap guanine nucleotide exchange factor 2 [K08018]
trio (126780369): kalirin isoform X1 [K08810; EC 2.7.11.1]
126777815: ankyrin-2-like isoform X1 [K09255]
126777816: ankyrin-3-like isoform X1 [K09255]
zip (126770925): myosin heavy chain, non-muscle isoform X1 [K10352]
126775637: dynein light chain 2, cytoplasmic [K10418]
Mlc-c (126771372): myosin-2 essential light chain isoform X1 [K12751]
sqh (126775602): myosin regulatory light chain sqh [K12757]
Arr2 (126768523): arrestin-2 [K13805]
Arp2 (126778517): actin-related protein 2 isoform X1 [K17260]
Arp3 (126775104): actin-related protein 3 [K18584]
dock (126781228): NCK adaptor protein 2 [K19862]
Dok (126772345): docking protein 2 [K20234]
Grip (126768470): glutamate receptor-interacting protein 2 isoform X1 [K20251]
ckn (126770501): caskin-2 isoform X1 [K21952]
126776625: actin nucleation-promoting factor WASL-like [K23612]
126777017: band 4.1-like protein 1/2/3 [K23961]
sns (126778423): nephrin [K24496]
rst (126778450): irregular chiasm C-roughest protein-like [K25874]
Liprin-alpha (126772162): liprin-alpha-1 isoform X1 [K26226]
vari (126781360): MAGUK p55 subfamily member 6 [K28619]
